urate conversion to allantoin I

Organism: Zea mays Ms71
Source: MaizeGDB_E2P2_Ms71 E2P2 pathway table (computationally predicted pathway/genome database)

Reaction steps:
1. urate + dioxygen + H2O => (S)-5-hydroxyisourate + hydrogen peroxide (EC 1.7.3.3; URATE-OXIDASE-RXN)
   enzyme: factor independent urate hydroxylase, encoded by Zm00035ab151380
2. (S)-5-hydroxyisourate + H2O => (S)-2-oxo-4-hydroxy-4-carboxy-5-ureidoimidazoline + H+ (EC 3.5.2.17; 3.5.2.17-RXN)
   enzyme: hydroxyisourate hydrolase, encoded by Zm00035ab407140
3. H+ + (S)-2-oxo-4-hydroxy-4-carboxy-5-ureidoimidazoline => (S)-(+)-allantoin + CO2 (EC 4.1.1.97; RXN-6201)
   enzyme: 2-oxo-4-hydroxy-4-carboxy-5-ureidoimidazoline decarboxylase, encoded by Zm00035ab407140

Genes (2): Zm00035ab151380, Zm00035ab407140

Identifier: PWY-5691
Pathway class: Urate Degradation
Linked pathways: (S)-(+)-allantoin -> Allantoin Degradation
Evidence in the reference record: computational, experimental
References: PMID 1998721

Summary (from the reference record of this pathway):
The purine degradation pathway plays an important role in nitrogen metabolism in most organisms. The final product of de novo purine biosynthesis, IMP, is degraded through sequential enzymatic steps into urate, which contains a high level of nitrogen [PMID 11891236] (see purine nucleotides degradation I (plants)). In most organisms, including some bacteria, plants, and certain animals, urate is metabolized via a common pathway, producing the stereospecific form (S)-(+)-allantoin as the final product [PMID 16317038]. Some organisms that are not able to degrade urate include humans, apes, birds and reptiles [PMID 16462750]. It has previously been thought that allantoin is formed from urate in a single step, catalyzed by sepiapterin reductase. However, it is now established that the process involves three different enzymes [PMID 16462750]. In the first step of the pathway factor-independent urate hydroxylase catalyzes the conversion of urate to 5-hydroxyisourate. 5-hydroxyisourate is relatively unstable, and indeed decomposes in vitro to yield allantoin. However, this spontaneous reaction is unlikely to be physiologically relevant, because spontaneous decomposition yields racemic allantoin, while organisms contain mostly the (S)-(+)-allantoin enantiomer. An enzyme that catalyzes the hydrolysis of the N1-C6 bond of 5-hydroxyisourate, forming 2-oxo-4-hydroxy-4-carboxy-5-ureidoimidazoline, has been discovered and isolated from Glycine max [PMID 10567345]. An enzyme that catalyzes the decarboxylation of 2-oxo-4-hydroxy-4-carboxy-5-ureidoimidazoline to (S)-(+)-allantoin was first discovered in mouse [PMID 16462750] and later purified from Arabidopsis thaliana col[PMID 20167108, 20511299] and Bacillus subtilis [PMID 17567580]. This pathway is part of various metaboilc processes, including both degradative pathways, such as the degradation of purines to glyoxylate and urea or ammonia, and biosynthetic pathways, such as the plant biosynthesis of ureides, which is part of the mechanism used by tropical legumes to trasport the nitrogen fixed by their bacterial symbionts in the root nodules to the rest of the plant (see ureide biosynthesis).
